Metabolic network rhea_NEUCR of Neurospora crassa (strain ATCC 24698 / 74-OR23-1A / CBS 708.71 / DSM 1257 / FGSC 987): one group of reactions.

- chitin synthase: [(1->4)-N-acetyl-beta-D-glucosaminyl](n) + UDP-N-acetyl-alpha-D-glucosamine <=> [(1->4)-N-acetyl-beta-D-glucosaminyl](n+1) + UDP [generic compartment 1]. Genes: chs-1 or NCU05239 or chs-3 or chs-4
- glycogen(starch) synthase: [(1->4)-alpha-D-glucosyl](n) + UDP-alpha-D-glucose <=> [(1->4)-alpha-D-glucosyl](n+1) + UDP [generic compartment 1]. Genes: gsy-1
- glycogenin glucosyltransferase: L-tyrosyl-[glycogenin] + UDP-alpha-D-glucose <=> alpha-D-glucosyl-L-tyrosyl-[glycogenin] + UDP [generic compartment 1]. Genes: GLG_NEUCR
- GDP-Man:Man1GlcNAc2-PP-dolichol alpha-1,3-mannosyltransferase: GDP + an alpha-D-Man-(1->3)-beta-D-Man-(1->4)-beta-D-GlcNAc-(1->4)-alpha-D-GlcNAc-diphospho-di-trans,poly-cis-dolichol <=> GDP-alpha-D-mannose + a beta-D-Man-(1->4)-beta-D-GlcNAc-(1->4)-alpha-D-GlcNAc-diphospho-di-trans,poly-cis-dolichol [generic compartment 1]. Genes: B12N19.090
- GDP-Man:Man2GlcNAc2-PP-dolichol alpha-1,6-mannosyltransferase: GDP + an alpha-D-Man-(1->3)-[alpha-D-Man-(1->6)]-beta-D-Man-(1->4)-beta-D-GlcNAc-(1->4)-alpha-D-GlcNAc-diphospho-di-trans,poly-cis-dolichol <=> GDP-alpha-D-mannose + an alpha-D-Man-(1->3)-beta-D-Man-(1->4)-beta-D-GlcNAc-(1->4)-alpha-D-GlcNAc-diphospho-di-trans,poly-cis-dolichol [generic compartment 1]. Genes: B12N19.090
- GDP-Man:Man3GlcNAc2-PP-dolichol alpha-1,2-mannosyltransferase: 2 GDP + an alpha-D-Man-(1->2)-alpha-D-Man-(1->2)-alpha-D-Man-(1->3)-[alpha-D-Man-(1->6)]-beta-D-Man-(1->4)-beta-D-GlcNAc-(1->4)-alpha-D-GlcNAc-diphospho-di-trans,poly-cis-dolichol <=> 2 GDP-alpha-D-mannose + an alpha-D-Man-(1->3)-[alpha-D-Man-(1->6)]-beta-D-Man-(1->4)-beta-D-GlcNAc-(1->4)-alpha-D-GlcNAc-diphospho-di-trans,poly-cis-dolichol [generic compartment 1]. Genes: NCU06779
- dolichyl-P-Man:Man5GlcNAc2-PP-dolichol alpha-1,3-mannosyltransferase: a di-trans,poly-cis-dolichyl phosphate + an alpha-D-Man-(1->2)-alpha-D-Man-(1->2)-alpha-D-Man-(1->3)-[alpha-D-Man-(1->3)-alpha-D-Man-(1->6)]-beta-D-Man-(1->4)-beta-D-GlcNAc-(1->4)-alpha-D-GlcNAc-diphospho-di-trans,poly-cis-dolichol <=> a di-trans,poly-cis-dolichyl beta-D-mannosyl phosphate + an alpha-D-Man-(1->2)-alpha-D-Man-(1->2)-alpha-D-Man-(1->3)-[alpha-D-Man-(1->6)]-beta-D-Man-(1->4)-beta-D-GlcNAc-(1->4)-alpha-D-GlcNAc-diphospho-di-trans,poly-cis-dolichol [generic compartment 1]. Genes: NCU06552
- dolichyl-P-Glc:Glc2Man9GlcNAc2-PP-dolichol alpha-1,2-glucosyltransferase: a di-trans,poly-cis-dolichyl phosphate + a alpha-D-Glc-(1->2)-alpha-D-Glc-(1->3)-alpha-D-Glc-(1->3)-alpha-D-Man-(1->2)-alpha-D-Man-(1->2)-alpha-D-Man-(1->3)-[alpha-D-Man-(1->2)-alpha-D-Man-(1->3)-[alpha-D-Man-(1->2)-alpha-D-Man-(1->6)]-alpha-D-Man-(1->6)]-beta-D-Man-(1->4)-beta-D-GlcNAc-(1->4)-alpha-D-GlcNAc-diphospho-di-trans,poly-cis-dolichol <=> a di-trans,poly-cis-dolichyl beta-D-glucosyl phosphate + an alpha-D-Glc-(1->3)-alpha-D-Glc-(1->3)-alpha-D-Man-(1->2)-alpha-D-Man-(1->2)-alpha-D-Man-(1->3)-[alpha-D-Man-(1->2)-alpha-D-Man-(1->3)-[alpha-D-Man-(1->2)-alpha-D-Man-(1->6)]-alpha-D-Man-(1->6)]-beta-D-Man-(1->4)-beta-D-GlcNAc-(1->4)-alpha-D-GlcNAc-diphospho-di-trans,poly-cis-dolichol [generic compartment 1]. Genes: NCU16845
- dolichyl-P-Glc:Glc1Man9GlcNAc2-PP-dolichol alpha-1,3-glucosyltransferase: a di-trans,poly-cis-dolichyl phosphate + an alpha-D-Glc-(1->3)-alpha-D-Glc-(1->3)-alpha-D-Man-(1->2)-alpha-D-Man-(1->2)-alpha-D-Man-(1->3)-[alpha-D-Man-(1->2)-alpha-D-Man-(1->3)-[alpha-D-Man-(1->2)-alpha-D-Man-(1->6)]-alpha-D-Man-(1->6)]-beta-D-Man-(1->4)-beta-D-GlcNAc-(1->4)-alpha-D-GlcNAc-diphospho-di-trans,poly-cis-dolichol <=> a di-trans,poly-cis-dolichyl beta-D-glucosyl phosphate + an alpha-D-Glc-(1->3)-alpha-D-Man-(1->2)-alpha-D-Man-(1->2)-alpha-D-Man-(1->3)-[alpha-D-Man-(1->2)-alpha-D-Man-(1->3)-[alpha-D-Man-(1->2)-alpha-D-Man-(1->6)]-alpha-D-Man-(1->6)]-beta-D-Man-(1->4)-beta-D-GlcNAc-(1->4)-alpha-D-GlcNAc-diphospho-di-trans,poly-cis-dolichol [generic compartment 1]. Genes: NCU00163
- cysteine-dependent adenosine diphosphate thiazole synthase: [ADP-thiazole synthase]-L-cysteine + NAD(+) + glycine <=> [ADP-thiazole synthase]-dehydroalanine + nicotinamide + ADP-5-ethyl-4-methylthiazole-2-carboxylate + 3 H2O [generic compartment 1]. Genes: NCU06110
- glycogenin glucosyltransferase: [1,4-alpha-D-glucosyl](n)-L-tyrosyl-[glycogenin] + UDP-alpha-D-glucose <=> [1,4-alpha-D-glucosyl](n+1)-L-tyrosyl-[glycogenin] + UDP [generic compartment 1]. Genes: GLG_NEUCR
- S-methyl-5'-thioadenosine phosphorylase: S-methyl-5'-thioadenosine + phosphate <=> 5-(methylsulfanyl)-alpha-D-ribose 1-phosphate + adenine [generic compartment 1]. Genes: nic-7
- orotate phosphoribosyltransferase: orotidine 5'-phosphate + diphosphate <=> 5-phospho-alpha-D-ribose 1-diphosphate + orotate [generic compartment 1]. Genes: NCU05290
- cellobionic acid phosphorylase: 4-O-beta-D-glucopyranosyl-D-gluconate + phosphate <=> D-gluconate + alpha-D-glucose 1-phosphate [generic compartment 1]. Genes: NCU09425
- sterol 3beta-glucosyltransferase: UDP + ergosteryl 3-beta-D-glucoside + H(+) <=> UDP-alpha-D-glucose + ergosterol [generic compartment 1]. Genes: NCU09301
- sterol 3beta-glucosyltransferase: UDP + a sterol 3-beta-D-glucoside <=> UDP-alpha-D-glucose + a sterol [generic compartment 1]. Genes: NCU09301

Group: Transferases: glycosyltransferases (EC 2.4)
